D-Arabinose Degradation I (PW359933)

Organism: Acetomicrobium hydrogeniformans
Category: Metabolic
Propagated by homology from PW002038

Summary:
Wild-Type E.coli K-12 can not directly use D-arabinose as a sole source of carbon and energy; hence, E.coli uses the enzymes of the fucose degradation pathway to degrade D-arabinose for further utilization. D-arabinose can be metabolized to form dihydroxy-acetone phosphate for entering the central metabolism. Glycolaldehyde can be further catalyzed to form glycolic acid by lactaldehyde dehydrogenase.

Reactions among these elements:
1. D-Ribulose-1-phosphate <=> Glycolaldehyde + Glycerone phosphate; catalyst: L-fuculose-phosphate aldolase

Compounds and other labels in the diagram:
Adenosine monophosphate; Adenosine triphosphate; D-arabinopyranose; D-Ribulose; D-Ribulose-1-phosphate; Glycerone phosphate; Glycolaldehyde; Glycolic acid; Hydrogen Ion; NAD; NADH; Water